Lipid metabolism > lipid trafficking > endoplasmic reticulum-plastid lipid transfer > phospholipid transverse translocation > ALA-ALIS flippase complex > regulatory component ALIS
Tarenaya hassleriana, MapMan bin assignment (PLAZA 5.0)

Identifier: 5.8.2.1.1.2
Parent bin: Lipid metabolism > lipid trafficking > endoplasmic reticulum-plastid lipid transfer > phospholipid transverse translocation > ALA-ALIS flippase complex

Genes assigned to this bin (5):
- THA.LOC104808137
- THA.LOC104812384
- THA.LOC104812867
- THA.LOC104810274
- THA.LOC104816993
